Nitrate reduction (assimilation) in Ancylomarina salipaludis

Class: Nitrogen metabolism. Proteins placed by automatic annotation (unreviewed entries).

Member: nitrite reductase (cytochrome; ammonia-forming) (EC 1.7.2.2). Genes: nrfA (EO244_02005, A0A4Q1JRZ7)
  6 Fe(III)-[cytochrome c] + NH4(+) + 2 H2O = 6 Fe(II)-[cytochrome c] + nitrite + 8 H(+) [RHEA:13089]
